One subsystem of AGORA2 Enterobacter lignolyticus SCF1, a genome-scale metabolic model of Enterobacter lignolyticus SCF1, version 2.01: 10 reactions and 15 genes.

1. Acetyl Coenzyme A C-Acetyltransferase, EC 2.3.1.9
   2 Acetyl-CoA <=> Acetoacetyl-CoA + CoA  (cytosol)
   Genes: (ENTCL_RS12015 or ENTCL_RS21010 or ENTCL_RS07445 or ENTCL_RS06935) or (ENTCL_RS04405 or ENTCL_RS21010 or ENTCL_RS07445 or ENTCL_RS12015 or ENTCL_RS06935)

2. anthranilate synthase, EC 4.1.3.27
   chorismate + L-glutamine => anthranilate + L-glutamate + H+ + Pyruvate  (cytosol)
   Genes: 701347.4.2568_1.peg or 701347.4.2569_2_5.peg

3. anthranilate phosphoribosyltransferase, EC 2.4.2.18
   anthranilate + 5-Phospho-alpha-D-ribose 1-diphosphate => Diphosphate + N-(5-Phospho-D-ribosyl)anthranilate  (cytosol)
   Genes: 701347.4.2569_2_5.peg

4. phosphoribosylanthranilate isomerase, EC 5.3.1.24
   N-(5-Phospho-D-ribosyl)anthranilate <=> 1-(2-Carboxyphenylamino)-1-deoxy-D-ribulose 5-phosphate  (cytosol)
   Genes: 701347.4.2570_9_6.peg

5. indole-3-glycerol-phosphate synthase, EC 4.1.1.48
   1-(2-Carboxyphenylamino)-1-deoxy-D-ribulose 5-phosphate + H+ => C-(3-Indolyl)-glycerol 3-phosphate + CO2 + H2O  (cytosol)
   Genes: 701347.4.2570_9_6.peg

6. tryptophan synthase (indoleglycerol phosphate), EC 4.2.1.20
   C-(3-Indolyl)-glycerol 3-phosphate + L-serine => Glyceraldehyde 3-phosphate + H2O + L-tryptophan  (cytosol)
   Genes: 701347.4.2571_11.peg or 701347.4.2572_10.peg

7. (1S,2R)-1-C-(indol-3-yl)glycerol 3-phosphate, EC 4.2.1.20
   C-(3-Indolyl)-glycerol 3-phosphate <=> Glyceraldehyde 3-phosphate + Indole  (cytosol)
   Genes: ENTCL_RS12565 and ENTCL_RS12570

8. tryptophan synthase (indole), EC 4.2.1.122, 4.2.1.20
   Indole + L-serine => H2O + L-tryptophan  (cytosol)
   Genes: ENTCL_RS12570 and ENTCL_RS12565

9. Tryptophanase (L-tryptophan) irreversible
   H2O + L-tryptophan => Indole + Ammonium + Pyruvate  (cytosol)
   Genes: ENTCL_RS11910

10. anthranilate synthase 2, EC 4.1.3.27
   chorismate + Ammonium => anthranilate + H2O + H+ + Pyruvate  (cytosol)
   Genes: ENTCL_RS12550 and ENTCL_RS12555

Genes: ENTCL_RS12015, ENTCL_RS21010, ENTCL_RS07445, ENTCL_RS06935, ENTCL_RS04405, 701347.4.2569_2_5.peg, 701347.4.2568_1.peg, ENTCL_RS12550, ENTCL_RS12555, 701347.4.2570_9_6.peg, ENTCL_RS11910, 701347.4.2571_11.peg, 701347.4.2572_10.peg, ENTCL_RS12570, ENTCL_RS12565

Subsystem: Tryptophan metabolism